Menaquinone biosynthesis in Chryseobacterium artocarpi

Class: Quinol/quinone metabolism. Proteins placed by automatic annotation (unreviewed entries).

Sub-pathway: menaquinol from 1,4-dihydroxy-2-naphthoate
Step 1 of 2: 1,4-dihydroxy-2-naphthoate polyprenyltransferase (EC 2.5.1.74). Genes: menA (BBI01_07785, A0A1B8ZKC7)
  an all-trans-polyprenyl diphosphate + 1,4-dihydroxy-2-naphthoate + H(+) = a 2-demethylmenaquinol + CO2 + diphosphate [RHEA:26478]
Step 2 of 2: demethylmenaquinone methyltransferase (EC 2.1.1.163). Genes: menG (BBI01_05805, A0A1B8ZX74)
  a 2-demethylmenaquinol + S-adenosyl-L-methionine = a menaquinol + S-adenosyl-L-homocysteine + H(+) [RHEA:42640]

Not placed at a step:
Member: 2-succinyl-5-enolpyruvyl-6-hydroxy-3-cyclohexene-1-carboxylic-acid synthase (EC 2.2.1.9). Genes: menD (BBI01_18390, A0A1B8ZA87)
  isochorismate + 2-oxoglutarate + H(+) = 5-enolpyruvoyl-6-hydroxy-2-succinyl-cyclohex-3-ene-1-carboxylate + CO2 [RHEA:25593]
Member: 1,4-dihydroxy-2-naphthoyl-CoA synthase (EC 4.1.3.36). Genes: menB (BBI01_07780, A0A1B8ZKI8)
  2-succinylbenzoyl-CoA + H(+) = 1,4-dihydroxy-2-naphthoyl-CoA + H2O [RHEA:26562]
